# K4C9S8
Organism: Solanum lycopersicum

Receptors in cell-cell communication lists:
1. K4B751: listed by PlantPhoneDB; from orthologs
2. K4CR48: listed by PlantPhoneDB; from orthologs
3. K4D3B2: listed by PlantPhoneDB; from orthologs